Pathway: Nucleocytoplasmic transport - Methanosarcina siciliae C2J
KEGG pathway msj03013
Organism: Methanosarcina siciliae C2J (Prokaryotes > Archaea > Methanobacteriota > Methanosarcina)
The steps and any description are KEGG's general ones. This genome's genes are matched to them by orthology.
Class: Genetic Information Processing > Translation

[Genes]
MSSAC_1086: Translation elongation factor 1 alpha subunit [K03231]
MSSAC_3605: NMD protein affecting ribosome stability and mRNA decay [K07562]
